Clusters of the STRING functional association network
Organism: Histophilus somni 2336

Mixed, incl. DNA integration, and lysyl-tRNA aminoacylation: xerC, epmB, rdgC, HSM_RS01710, xerD, HSM_RS01720, HSM_RS01725, HSM_RS02895, HSM_RS02900, metN, epmA, HSM_RS04445, HSM_RS05850, HSM_RS08635, HSM_RS08640, HSM_RS08650
Mixed, incl. Pfam phage integrase family, and Homeodomain-like domain: xerC, rdgC, HSM_RS01710, xerD, HSM_RS01720, HSM_RS01725, HSM_RS04445, HSM_RS05850, HSM_RS08635, HSM_RS08640, HSM_RS08650
Pfam phage integrase family, and Homeodomain-like domain: xerC, HSM_RS04445, HSM_RS05850, HSM_RS08635, HSM_RS08640, HSM_RS08650
Mixed, incl. DNA integration, and O-acetyltransferase activity: rdgC, HSM_RS01710, xerD, HSM_RS01720, HSM_RS01725
Mixed, incl. lysyl-tRNA aminoacylation, and Sulfur amino acid transport: epmB, HSM_RS02895, HSM_RS02900, metN, epmA
Mixed, incl. ATP-binding cassette (ABC) transporter complex, and ABC transporter-like, ATP-binding domain: HSM_RS00405, HSM_RS00410, HSM_RS00415, HSM_RS00420, HSM_RS00425, rraA, tsaA, HSM_RS00445, HSM_0088, ampD, ppdD, artP, HSM_RS00625, artQ, artM, HSM_RS00990, HSM_RS00995, HSM_RS01000, HSM_RS01005, HSM_RS03280, HSM_RS03545, HSM_RS03550, HSM_0693, oppC, oppB, HSM_RS03570, HSM_RS03575, HSM_RS04025, HSM_RS04030, HSM_RS04035, HSM_RS04040, HSM_RS04045, HSM_RS04055, yciA, HSM_RS04065, HSM_RS04070, znuA, HSM_RS04865, HSM_RS04870, HSM_RS04875, HSM_RS04880, HSM_RS04885, HSM_RS06540, HSM_RS07690, znuC, znuB
Mixed, incl. MetI-like superfamily, and Solute-binding protein family 5: HSM_RS00405, HSM_RS00410, HSM_RS00415, HSM_RS00420, ampD, ppdD, artP, HSM_RS00625, artQ, artM, HSM_RS03280, HSM_RS03545, HSM_RS03550, HSM_0693, oppC, oppB, HSM_RS03570, HSM_RS03575, HSM_RS04025, HSM_RS04030, HSM_RS04035, HSM_RS04040, HSM_RS04045, HSM_RS04055, yciA, HSM_RS04065, HSM_RS04070, HSM_RS04865, HSM_RS04870, HSM_RS04875, HSM_RS04880, HSM_RS04885, HSM_RS06540
Mixed, incl. Solute-binding protein family 5, and MetI-like superfamily: HSM_RS03280, HSM_RS03545, HSM_RS03550, HSM_0693, oppC, oppB, HSM_RS03570, HSM_RS03575, HSM_RS04025, HSM_RS04030, HSM_RS04035, HSM_RS04040, HSM_RS04045, HSM_RS04055, yciA, HSM_RS04065, HSM_RS04070, HSM_RS04865, HSM_RS04870, HSM_RS04875, HSM_RS04880, HSM_RS04885, HSM_RS06540
Solute-binding protein family 5, and MetI-like superfamily: HSM_RS03280, HSM_0693, oppC, oppB, HSM_RS03570, HSM_RS03575, HSM_RS04030, HSM_RS04035, HSM_RS04040, HSM_RS04045, HSM_RS04865, HSM_RS04870, HSM_RS04875, HSM_RS04880, HSM_RS04885, HSM_RS06540
Mixed, incl. Solute-binding protein family 5, and ABC transporter type 1, GsiC-like, N-terminal domain: HSM_RS03280, HSM_0693, oppC, oppB, HSM_RS03570, HSM_RS03575, HSM_RS04030, HSM_RS04035, HSM_RS04040, HSM_RS04045, HSM_RS06540
beta-Lactam resistance: HSM_0693, oppC, oppB, HSM_RS03570, HSM_RS03575
Solute-binding protein family 5, and ABC transporter type 1, GsiC-like, N-terminal domain: HSM_RS04030, HSM_RS04035, HSM_RS04040, HSM_RS04045, HSM_RS06540
Cationic antimicrobial peptide (CAMP) resistance: HSM_RS04865, HSM_RS04870, HSM_RS04875, HSM_RS04880, HSM_RS04885
Mixed, incl. FAD-dependent oxidoreductase SdhA/FrdA/AprA, and Thioesterase domain: HSM_RS04025, HSM_RS04055, yciA, HSM_RS04065, HSM_RS04070
Mixed, incl. Solute-binding protein family 3, conserved site, and Amino acid ABC transporter, permease protein, 3-TM domain: HSM_RS00405, HSM_RS00410, HSM_RS00415, artP, HSM_RS00625, artQ, artM
Mixed, incl. FecCD transport family, and Zinc ion transport: HSM_RS00425, rraA, tsaA, HSM_RS00445, HSM_0088, HSM_RS00990, HSM_RS00995, HSM_RS01000, HSM_RS01005, znuA, HSM_RS07690, znuC, znuB
FecCD transport family, and Zinc ion transport: HSM_RS00990, HSM_RS00995, HSM_RS01000, HSM_RS01005, znuA, znuC, znuB
Mixed, incl. Nuclease inhibitor activity, and Citrate transporter: HSM_RS00425, rraA, tsaA, HSM_RS00445, HSM_0088, HSM_RS07690
Bacterial secretion system: secB, secE, ffh, yajC, secD, secF, secG, ftsY, secA, ompA, secY, yidC
Mixed, incl. ABC-type transporter activity, and Ferric binding protein: HSM_RS00645, cydB, fbpC, HSM_RS05080, HSM_RS05085, HSM_RS05090, HSM_RS05105, HSM_RS05110, HSM_RS05300, HSM_RS05305, cydC, cydD, crcB, HSM_RS06445, HSM_RS06450, HSM_RS06455, HSM_RS06460, HSM_RS06465, HSM_RS06470, HSM_RS06475, HSM_RS07890, potA, potB, potC, HSM_RS08120
Mixed, incl. Ferric binding protein, and Molybdate/tungstate binding, C-terminal: fbpC, HSM_RS05080, HSM_RS05085, HSM_RS05090, HSM_RS05105, HSM_RS05110, crcB, HSM_RS06445, HSM_RS06450, HSM_RS06455, HSM_RS06460, HSM_RS06465, HSM_RS06470, HSM_RS06475, HSM_RS07890, potA, potB, potC, HSM_RS08120
Mixed, incl. Ferric binding protein, and Molybdate/tungstate binding, C-terminal: fbpC, HSM_RS05080, HSM_RS05085, HSM_RS05090, HSM_RS06465, HSM_RS06470, HSM_RS06475, HSM_RS07890, potA, potB, potC, HSM_RS08120
Ferric binding protein, and ABC-type ferric iron transporter activity: fbpC, HSM_RS05080, HSM_RS05085, HSM_RS05090, HSM_RS06465, HSM_RS06470, HSM_RS06475
Polyamine transport, and Ornithine metabolic process: HSM_RS07890, potA, potB, potC, HSM_RS08120
Protein targeting, and Molecular carrier activity: secE, ffh, secG, ftsY, secY, yidC
Mixed, incl. Nitroreductase, and Protein of unknown function (DUF406): crcB, HSM_RS06445, HSM_RS06450, HSM_RS06455, HSM_RS06460
Mixed, incl. Type 1 protein exporter, and AhpD-like: HSM_RS00645, cydB, HSM_RS05300, HSM_RS05305, cydC, cydD
Mostly uncharacterized, incl. LicD family, and TRAM domain: HSM_RS11085, HSM_RS02715, licB, licC, licD, HSM_RS06090, HSM_RS06110, HSM_RS06120, HSM_RS06130, HSM_RS06135, HSM_RS06140, HSM_RS06145, HSM_1185, HSM_RS06155, HSM_RS11015, HSM_RS06175, HSM_RS06180, HSM_RS06185, HSM_RS06190, HSM_RS11350, rlmD
Mostly uncharacterized, incl. TRAM domain, and Bacterial regulatory proteins, tetR family: HSM_RS06110, HSM_RS06120, HSM_RS06130, HSM_RS06135, HSM_RS06140, HSM_RS06145, HSM_RS06180, HSM_RS06185, HSM_RS06190, HSM_RS11350, rlmD
Mixed, incl. Bacterial regulatory proteins, tetR family, and ABC transporter, lipoprotein release, LolD-like: HSM_RS06145, HSM_RS06180, HSM_RS06185, HSM_RS06190, HSM_RS11350
Mixed, incl. LicD family, and Phosphotransferase enzyme family: HSM_RS11085, HSM_RS02715, licB, licC, licD
Mixed, incl. Monocarboxylic acid transport, and Ferritin: HSM_RS05460, HSM_RS05465, HSM_RS05470, ftnA, HSM_RS07205, HSM_RS07210, HSM_RS07215, pdxA, HSM_RS08870, HSM_RS08875, HSM_RS08880, HSM_RS08885, HSM_RS10485, HSM_RS09755, dsdA, HSM_RS09820, ltnD, otnK, otnC, otnI, HSM_RS09845, HSM_RS09850, denD, HSM_RS09860
Mixed, incl. Monocarboxylic acid transport, and Four-carbon acid sugar kinase, N-terminal domain: HSM_RS07205, HSM_RS07210, HSM_RS07215, pdxA, HSM_RS08870, HSM_RS08875, HSM_RS08880, HSM_RS08885, HSM_RS10485, HSM_RS09755, dsdA, HSM_RS09820, ltnD, otnK, otnC, otnI, HSM_RS09845, HSM_RS09850, denD, HSM_RS09860
Mixed, incl. Four-carbon acid sugar kinase, N-terminal domain, and Transcription regulator, HTH DeoR-type, conserved site: HSM_RS07205, HSM_RS07210, HSM_RS07215, pdxA, HSM_RS09820, ltnD, otnK, otnC, otnI, HSM_RS09845, HSM_RS09850, denD, HSM_RS09860
Mixed, incl. 6-phosphogluconate dehydrogenase, NADP-binding, and Four-carbon acid sugar kinase, N-terminal domain: ltnD, otnK, otnC, otnI, denD
Ferritin, and AhpD-like: HSM_RS05460, HSM_RS05465, HSM_RS05470, ftnA
Mixed, incl. HNH nuclease, and Cation efflux family: ltrA, HSM_RS06430, HSM_RS08385, tnpA, HSM_RS09210, HSM_RS09215, yaaA, ung
Mostly uncharacterized, incl. Lambda repressor-like, DNA-binding domain superfamily, and Mu transposase, C-terminal: HSM_RS03285, HSM_RS03300, HSM_RS03305, HSM_RS03330, HSM_RS10985, HSM_RS03340, HSM_RS03345, HSM_RS03350, HSM_RS03355, HSM_RS03360, HSM_RS03365, HSM_RS03370, HSM_RS03375, HSM_RS03380, HSM_RS03390, HSM_RS03395, HSM_RS03400, terL, HSM_RS03410, HSM_RS03415, HSM_RS03430, HSM_RS03435, HSM_RS03440, HSM_RS11215, HSM_RS03450, HSM_RS03455, HSM_RS03460, HSM_RS03465, HSM_RS03470, HSM_RS03475, HSM_RS03485, HSM_RS03490, HSM_RS03495, HSM_RS03500, HSM_RS03505, HSM_RS03510, HSM_RS03515, HSM_RS03520, HSM_RS11140, HSM_RS03530, HSM_RS03535, HSM_RS03540, HSM_RS05890, HSM_RS09650, HSM_RS09655, HSM_RS09660
Mostly uncharacterized, incl. LexA-like, and Mu transposase, C-terminal: HSM_RS03285, HSM_RS03300, HSM_RS03305, HSM_RS03330, HSM_RS03355, HSM_RS03365, HSM_RS03400, terL, HSM_RS03410, HSM_RS03415, HSM_RS03430, HSM_RS03435, HSM_RS03440, HSM_RS11215, HSM_RS03450, HSM_RS03455, HSM_RS03460, HSM_RS03465, HSM_RS03470, HSM_RS03475, HSM_RS03485, HSM_RS03490, HSM_RS03495, HSM_RS03500, HSM_RS03505, HSM_RS03510, HSM_RS03515, HSM_RS03520, HSM_RS11140, HSM_RS03530, HSM_RS03535, HSM_RS03540, HSM_RS05890, HSM_RS09650, HSM_RS09655, HSM_RS09660
Mixed, incl. LexA-like, and Mu transposase, C-terminal: HSM_RS03285, HSM_RS03300, HSM_RS03305, HSM_RS03330, HSM_RS03355, HSM_RS03365, HSM_RS03400, terL, HSM_RS03410, HSM_RS03415, HSM_RS03430, HSM_RS03435, HSM_RS03440, HSM_RS03450, HSM_RS03465, HSM_RS03485, HSM_RS03490, HSM_RS03495, HSM_RS03500, HSM_RS03510, HSM_RS03515, HSM_RS05890, HSM_RS09650, HSM_RS09655, HSM_RS09660
